# Nitrogen metabolism - Actinobacillus equuli subsp. equuli
KEGG pathway aeu00910
Organism: Actinobacillus equuli subsp. equuli (Prokaryotes > Bacteria > other Gammaproteobacteria > Actinobacillus)
Genes are placed on KEGG's reference pathway by orthology. The organism may not use every step.
Class: Metabolism > Energy metabolism

Denitrification, nitrate => nitrogen (module M00529, partly present):
Step 1: Nitrate <=> Nitrite. Nitrite + Acceptor + H2O <=> Nitrate + Reduced acceptor (R00798, EC 1.7.99.-). Catalysed by nitrate reductase (cytochrome): ACEE_10550; nitrate reductase (cytochrome), electron transfer subunit: ACEE_10565.
- Alternative to step 1: Nitrate => Nitrite. 2 Ferrocytochrome + Nitrate <=> 2 Ferricytochrome + Nitrite + H2O (R03071, EC 1.9.6.1). Catalysed by nitrate reductase (cytochrome): ACEE_10550.
Step 2: Nitrite => Nitric oxide. Nitric oxide + H2O + Ferricytochrome c <=> Nitrite + Ferrocytochrome c + H+ (R00783, EC 1.7.2.1). Catalysed by nitrite reductase (NO-forming): ACEE_07505. Alternatively: Nitric oxide + H2O + Oxidized azurin <=> Nitrite + Reduced azurin + H+ (R00785, EC 1.7.2.1). Catalysed by nitrite reductase (NO-forming): ACEE_07505.
Step 3: Nitric oxide => Nitrous oxide. Reaction R00294. No gene is listed for this step.
Step 4: Nitrous oxide => Nitrogen. Reaction R02804. No gene is listed for this step.

Further reactions:
- Nitrite => Ammonia. Ammonia + 2 H2O + 6 Ferricytochrome c <=> Nitrite + 6 Ferrocytochrome c + 6 H+ (R05712, EC 1.7.2.2). Catalysed by nitrite reductase (cytochrome c-552): nrfA (ACEE_06935).
- Carbamoyl phosphate => Carbamate. ATP + Carbamate <=> ADP + Carbamoyl phosphate (R01395, EC 2.7.2.2). Catalysed by carbamate kinase: ACEE_07460.
- Ammonia => L-Glutamine. ATP + L-Glutamate + Ammonia <=> ADP + Orthophosphate + L-Glutamine (R00253, EC 6.3.1.2). Catalysed by glutamine synthetase: glnA (ACEE_07850).
- L-Glutamate <=> Ammonia. L-Glutamate + NADP+ + H2O <=> 2-Oxoglutarate + Ammonia + NADPH + H+ (R00248, EC 1.4.1.4). Catalysed by glutamate dehydrogenase (NADP+): ACEE_02490.
- CO2 => HCO3-. HCO3- + H+ <=> CO2 + H2O (R10092, EC 4.2.1.1). Catalysed by carbonic anhydrase: ACEE_03420; carbonic anhydrase: ACEE_08635.
- Hydroxylamine => Ammonia. Ammonia + NAD+ + H2O <=> Hydroxylamine + NADH + H+ (R00143, EC 1.7.99.1). Catalysed by hydroxylamine reductase: ACEE_09195.
